One subsystem of KBase model GCF_000478905.1, a genome-scale metabolic model of Candidatus Pantoea carbekii: 18 reactions and 12 genes.
The model file names no subsystems; reactions are grouped by the subsystem or pathway that their identifiers have in BiGG, VMH, KEGG or MetaCyc, so a group may be only a fragment of its pathway.

- H2O + Phosphoenolpyruvate + D-Arabinose5-phosphate -> Phosphate + 3-Deoxy-D-manno-octulosonate8-phosphate in the cytosol. phosphoenolpyruvate:D-arabinose-5-phosphate C-(1-carboxyvinyl)transferase (phosphate-hydrolysing, 2-carboxy-2-oxoethyl-forming) (EC 2.5.1.55, 4.1.2.16), encoded by HHS_RS02985. KEGG R03254.
- H2O + 3-Deoxy-D-manno-octulosonate8-phosphate -> Phosphate + KDO in the cytosol. 3-Deoxy-D-manno-octulosonate-8-phosphate 8-phosphohydrolase (EC 3.1.3.45), no gene assigned. KEGG R03350.
- CTP + KDO -> PPi + H+ + CMP-KDO in the cytosol. CTP:3-deoxy-D-manno-octulosonate cytidylyltransferase (EC 2.7.7.38), encoded by HHS_RS03630. KEGG R03351.
- CMP-KDO + KDO-lipid IV(A) <-> CMP + H+ + kdo2-lipid iva in the cytosol. CMP-3-deoxy-D-manno-oct-2-ulosonate:(KDO)-lipid IVA 3-deoxy-D-manno-oct-2-ulosonate transferase (EC 2.4.99.13), encoded by HHS_RS00490. KEGG R06285.
- kdo2-lipid iva + Dodecanoyl-ACP -> Lauroyl-KDO2-lipid IV(A) + ACP in the cytosol. Endotoxin Synthesis (lauroyl transferase) (EC 2.3.1.-, 2.3.1.241), encoded by HHS_RS03025. KEGG R05146.
- Lauroyl-KDO2-lipid IV(A) + Myristoyl-ACP -> kdo2-lipid a + ACP in the cytosol. Endotoxin Synthesis (myristoyl transferase) (EC 2.3.1.-), no gene assigned. KEGG R05075.
- CMP-KDO + Lipid IV(A) <-> CMP + H+ + KDO-lipid IV(A) in the cytosol. CMP-3-deoxy-D-manno-oct-2-ulosonate:lipid IVA 3-deoxy-D-manno-oct-2-ulosonate transferase (EC 2.4.99.12), encoded by HHS_RS00490. KEGG R04658.
- UDP-N-acetylglucosamine + H+ + HMA -> UDP-3-O-(beta-hydroxymyristoyl)-N-acetylglucosamine + ACP in the cytosol. (R)-3-Hydroxytetradecanoly-[acyl-carrier-protein]:UDP-N-acetyl-glucosamine 3-O-(3-hydroxytetradecanoyl)transferase (EC 2.3.1.129), encoded by HHS_RS02220. KEGG R04567.
- H2O + UDP-3-O-(beta-hydroxymyristoyl)-N-acetylglucosamine <-> Acetate + UDP-3-O-(beta-hydroxymyristoyl)-D-glucosamine in the cytosol. UDP-3-O-[(3R)-3-hydroxymyristoyl]-N-acetylglucosamine amidohydrolase (EC 3.5.1.108), encoded by HHS_RS02380. KEGG R04587.
- UDP-3-O-(beta-hydroxymyristoyl)-D-glucosamine + HMA -> UDP-2,3-bis(3-hydroxytetradecanoyl)glucosamine + ACP in the cytosol. (3R)-3-hydroxymyristoyl-[acyl-carrier protein]:UDP-3-O-[(3R)-3-hydroxymyristoyl]-alpha-D-glucosamine N-acetyltransferase (EC 2.3.1.191), encoded by HHS_RS02230. KEGG R04550.
- UDP-2,3-bis(3-hydroxytetradecanoyl)glucosamine + Lipid X <-> UDP + Lipid A disaccharide in the cytosol. UDP-2,3-bis(3-hydroxytetradecanoyl)glucosamine:2,3-bis-(3-hydroxytetradecanoyl)-alpha-D-glucosaminyl-1-phosphate 2,3-bis(3-hydroxytetradecanoyl)-glucosaminyltransferase (EC 2.4.1.182), encoded by HHS_RS02215. KEGG R04606.
- ATP + Lipid A disaccharide <-> ADP + H+ + Lipid IV(A) in the cytosol. ATP:2,3,2',3'-tetrakis(3-hydroxytetradecanoyl)-D-glucosaminyl-beta-D-1,6-glucosaminyl-alpha-phosphate 4-O'-phosphotransferase (EC 2.7.1.130), encoded by HHS_RS03635. KEGG R04657.
- H2O + UDP-2,3-bis(3-hydroxytetradecanoyl)glucosamine -> 2 H+ + UMP + Lipid X in the cytosol. UDP-2,3-bis[(3R)-3-hydroxymyristoyl]-alpha-D-glucosamine 2,3-bis[(3R)-3-hydroxymyristoyl]-beta-D-glucosaminyl 1-phosphate phosphohydrolase (EC 3.6.1.54), encoded by HHS_RS03975. KEGG R04549.
- Sedoheptulose7-phosphate -> D-Glycero-D-manno-heptose7-phosphate in the cytosol. D-glycero-beta-D-manno-heptose-7-phosphate aldose-ketose-isomerase (EC 5.3.1.28), no gene assigned. KEGG R09768.
- ATP + D-Glycero-D-manno-heptose7-phosphate -> ADP + H+ + D-Glycero-D-manno-heptose1-7-bisphosphate in the cytosol. ATP:D-glycero-beta-D-manno-heptose 7-phosphate 1-phosphotransferase (EC 2.7.1.167), no gene assigned. KEGG R05646.
- H2O + D-Glycero-D-manno-heptose1-7-bisphosphate -> Phosphate + D-Glycero-D-manno-heptose1-phosphate in the cytosol. D-glycero-beta-D-manno-heptose 1,7-bisphosphate 7-phosphohydrolase (EC 3.1.3.82), encoded by HHS_RS02180. KEGG R05647.
- ATP + D-Glycero-D-manno-heptose1-phosphate -> PPi + ADP-D-glycero-D-manno-heptose in the cytosol. ATP:D-glycero-beta-D-manno-heptose 1-phosphate adenylyltransferase (EC 2.7.7.70), no gene assigned. KEGG R05644.
- ADP-D-glycero-D-manno-heptose <-> ADP-L-glycero-D-manno-heptose in the cytosol. ADP-D-glycero-D-manno-heptose 6-epimerase (EC 5.1.3.20), encoded by HHS_RS00515. KEGG R05176.

Subsystem: Lipopolysaccharide biosynthesis